Glyoxylate cycle in Sporisorium scitamineum

Class: Carbohydrate metabolism. Proteins placed by automatic annotation (unreviewed entries).

Sub-pathway: (S)-malate from isocitrate
Step 2 of 2: malate synthase (EC 2.3.3.9). Genes: SSCI42170.1 (A0A0F7RYJ6)
  glyoxylate + acetyl-CoA + H2O = (S)-malate + CoA + H(+) [RHEA:18181]
